Clusters of the STRING functional association network
Organism: Streptomyces olivochromogenes
Each line gives the genes, then the name.

KUN49302.1 (Hypothetical protein); KUN48710.1 (Hypothetical protein); KUN48328.1 (Hypothetical protein); KUN48459.1 (Htaa domain protein); KUN48460.1 (Hypothetical protein); KUN48461.1 (Phenazine biosynthesis protein PhzC/PhzF); KUN48035.1 (Hypothetical protein); KUN47306.1 (Serine-threonine protein kinase); KUN47549.1 (Hypothetical protein); KUN47550.1 (Hypothetical protein); KUN47165.1 (Serine/threonine protein kinase); KUN47212.1 (Hypothetical protein); KUN46122.1 (Hypothetical protein); KUN45682.1 (Hypothetical protein); KUN45688.1 (Serine protease); KUN45145.1 (Hypothetical protein); KUN43800.1 (Hypothetical protein); KUN43079.1 (Hypothetical protein); asnB_1 (Asparagine synthase); KUN42694.1 (Hypothetical protein); KUN41476.1 (Cell division protein FtsK); KUN40669.1 (Hypothetical protein); KUN39731.1 (Hypothetical protein) -> Mostly uncharacterized, incl. Htaa, and Putative amidase domain
KUN49302.1 (Hypothetical protein); KUN48710.1 (Hypothetical protein); KUN48328.1 (Hypothetical protein); KUN48035.1 (Hypothetical protein); KUN47306.1 (Serine-threonine protein kinase); KUN47549.1 (Hypothetical protein); KUN47550.1 (Hypothetical protein); KUN47165.1 (Serine/threonine protein kinase); KUN47212.1 (Hypothetical protein); KUN46122.1 (Hypothetical protein); KUN45145.1 (Hypothetical protein); KUN43800.1 (Hypothetical protein); KUN43079.1 (Hypothetical protein); asnB_1 (Asparagine synthase); KUN42694.1 (Hypothetical protein); KUN41476.1 (Cell division protein FtsK); KUN40669.1 (Hypothetical protein); KUN39731.1 (Hypothetical protein) -> Mostly uncharacterized, incl. Putative amidase domain, and Porin PorA
KUN49302.1 (Hypothetical protein); KUN48710.1 (Hypothetical protein); KUN47306.1 (Serine-threonine protein kinase); KUN47165.1 (Serine/threonine protein kinase); KUN47212.1 (Hypothetical protein); KUN46122.1 (Hypothetical protein); KUN43079.1 (Hypothetical protein); KUN42694.1 (Hypothetical protein); KUN41476.1 (Cell division protein FtsK); KUN40669.1 (Hypothetical protein); KUN39731.1 (Hypothetical protein) -> Mostly uncharacterized, incl. Putative amidase domain, and WD repeat
KUN48710.1 (Hypothetical protein); KUN47165.1 (Serine/threonine protein kinase); KUN47212.1 (Hypothetical protein); KUN43079.1 (Hypothetical protein); KUN41476.1 (Cell division protein FtsK) -> Mixed, incl. Forkhead associated domain, and Serine/threonine-protein kinase
KUN47549.1 (Hypothetical protein); KUN47550.1 (Hypothetical protein); KUN45145.1 (Hypothetical protein); KUN43800.1 (Hypothetical protein); asnB_1 (Asparagine synthase) -> Mixed, incl. Asparagine synthase, and Periplasmic binding protein
KUN49047.1 (Hypothetical protein); AQJ27_16930 (Uncharacterized protein); AQJ27_20790 (Uncharacterized protein); KUN44494.1 (Potassium transporter TrkA); KUN44053.1 (Hypothetical protein); KUN40587.1 (Phosphoesterase) -> Mixed, incl. Purple acid Phosphatase, N-terminal domain, and Rhomboid-like protein
KUN48044.1 (Ribosome-associated heat shock protein); KUN46657.1 (Hypothetical protein); KUN46637.1 (Hypothetical protein); KUN46282.1 (NYN domain containing protein); KUN41414.1 (Hypothetical protein); KUN41415.1 (Hypothetical protein); KUN41525.1 (Hypothetical protein) -> Mixed, incl. RDD family, and NYN domain
ltp1 (Nonspecific lipid-transfer protein); KUN48408.1 (3-alpha,7-alpha, 12-alpha-trihydroxy-5-beta-cholest-24-enoyl-CoA hydra); fabG (3-ketoacyl-ACP reductase); KUN48001.1 (acyl-CoA dehydrogenase); KUN48002.1 (acyl-CoA dehydrogenase); fabG_6 (Short-chain dehydrogenase); KUN48004.1 (TetR family transcriptional regulator); KUN48006.1 (2-nitropropane dioxygenase); KUN48007.1 (CoA-transferase); KUN48008.1 (CoA-transferase); paaG_1 (enoyl-CoA hydratase); KUN48280.1 (Short-chain dehydrogenase); KUN48010.1 (Short-chain dehydrogenase); KUN47741.1 (Lipid-transfer protein); KUN47691.1 (benzoylsuccinyl-CoA thiolase); KUN45025.1 (pimeloyl-CoA synthetase); KUN45028.1 (Hypothetical protein); KUN45035.1 (acetyl-CoA acetyltransferase); paaG_2 (enoyl-CoA hydratase); KUN45042.1 (Hypothetical protein); ltp2 (Lipid-transfer protein); paaG_2-2 (enoyl-CoA hydratase); KUN42945.1 (acyl-CoA dehydrogenase); KUN42946.1 (Hypothetical protein); KUN42947.1 (acyl-CoA dehydrogenase); KUN43046.1 (Acyl dehydratase); ltp2-2 (Lipid-transfer protein); ltp4 (Lipid-transfer protein); KUN42807.1 (DNA-binding protein); KUN42809.1 (acyl-CoA synthetase) -> Mixed, incl. Sterol catabolic process, and Thiolase
KUN44727.1 (Polyketide cyclase); KUN44728.1 (Derived by automated computational analysis using gene prediction meth); KUN44729.1 (Hypothetical protein); AQJ27_30535 (Deacetylase); KUN43430.1 (Immediate-early protein 2) -> Furfural degradation, and Transcription regulator, HTH DeoR-type, conserved site
KUN49623.1 (Hypothetical protein); KUN49195.1 (TetR family transcriptional regulator); KUN47838.1 (RNA-binding protein); KUN47839.1 (Acetyltransferase); KUN47840.1 (GntR family transcriptional regulator); KUN45619.1 (Hypothetical protein) -> Mixed, incl. FomD-like superfamily, and Domain of unknown function DUF4190
KUN48001.1 (acyl-CoA dehydrogenase); KUN48002.1 (acyl-CoA dehydrogenase); fabG_6 (Short-chain dehydrogenase); KUN48004.1 (TetR family transcriptional regulator); KUN48006.1 (2-nitropropane dioxygenase); KUN48007.1 (CoA-transferase); KUN48008.1 (CoA-transferase); paaG_1 (enoyl-CoA hydratase); KUN48280.1 (Short-chain dehydrogenase); KUN48010.1 (Short-chain dehydrogenase); KUN42945.1 (acyl-CoA dehydrogenase); KUN42946.1 (Hypothetical protein); KUN42947.1 (acyl-CoA dehydrogenase); KUN43046.1 (Acyl dehydratase); ltp2-2 (Lipid-transfer protein); ltp4 (Lipid-transfer protein); KUN42807.1 (DNA-binding protein); KUN42809.1 (acyl-CoA synthetase) -> Mixed, incl. Sterol catabolic process, and Acyl-CoA dehydrogenase, C-terminal domain
KUN42499.1 (Oxidoreductase); KUN42500.1 (Hypothetical protein); KUN42501.1 (Hypothetical protein); KUN42502.1 (Hypothetical protein); KUN42537.1 (Regulator) -> Mixed, incl. CobQ/CobB/MinD/ParA nucleotide binding domain, and OsmC/Ohr family
KUN46532.1 (Serine/threonine protein kinase); KUN46144.1 (Hypothetical protein); KUN46145.1 (Hypothetical protein); KUN46146.1 (Hypothetical protein); KUN46147.1 (Hypothetical protein); yegI (Hypothetical protein) -> Mixed, incl. Protein dephosphorylation, and Von Willebrand factor, type A
KUN48006.1 (2-nitropropane dioxygenase); KUN48007.1 (CoA-transferase); KUN48008.1 (CoA-transferase); paaG_1 (enoyl-CoA hydratase); KUN48280.1 (Short-chain dehydrogenase); KUN48010.1 (Short-chain dehydrogenase); KUN42945.1 (acyl-CoA dehydrogenase); KUN42946.1 (Hypothetical protein); KUN42947.1 (acyl-CoA dehydrogenase); KUN43046.1 (Acyl dehydratase); ltp2-2 (Lipid-transfer protein) -> Mixed, incl. Sterol catabolic process, and Acyl-CoA dehydrogenase, C-terminal domain
KUN48006.1 (2-nitropropane dioxygenase); KUN48007.1 (CoA-transferase); KUN48008.1 (CoA-transferase); paaG_1 (enoyl-CoA hydratase); KUN48280.1 (Short-chain dehydrogenase); KUN48010.1 (Short-chain dehydrogenase) -> Mixed, incl. Coenzyme A transferase, and Nitronate monooxygenase
KUN46061.1 (Peptidase M4); KUN46062.1 (Metalloprotease); KUN46092.1 (Beta-glucosidase); KUN46063.1 (MFS transporter); KUN46064.1 (Acetyltransferase) -> Mixed, incl. Glycosyl hydrolase family 1, and MFS/sugar transport protein
KUN46653.1 (Transcriptional regulator); KUN46658.1 (Hypothetical protein); KUN46654.1 (Transporter); KUN46660.1 (Hypothetical protein); KUN46655.1 (Hydrolase) -> Mixed, incl. Phosphatase, and SinI-like, DNA-binding domain
KUN49172.1 (Hypothetical protein); KUN49173.1 (Hypothetical protein); KUN48466.1 (Alpha-sialidase); KUN47464.1 (Hypothetical protein); KUN47715.1 (Hypothetical protein); KUN47716.1 (Type VII secretion-associated serine protease mycosin); KUN45854.1 (Hypothetical protein); KUN45856.1 (Hypothetical protein); KUN45858.1 (Polysaccharide pyruvyl transferase); KUN45859.1 (Glycosyl transferase); KUN45860.1 (Hypothetical protein); ispD (2-C-methyl-D-erythritol 4-phosphate cytidylyltransferase); KUN45862.1 (Hypothetical protein); KUN44271.1 (Hypothetical protein); KUN44272.1 (Hypothetical protein); KUN43227.1 (Hypothetical protein); KUN43228.1 (Hypothetical protein); KUN42952.1 (Hypothetical protein) -> Mostly uncharacterized, incl. Bacterial PH domain, and Cytidylyltransferase IspD/TarI
KUN48466.1 (Alpha-sialidase); KUN45854.1 (Hypothetical protein); KUN45856.1 (Hypothetical protein); KUN45858.1 (Polysaccharide pyruvyl transferase); KUN45859.1 (Glycosyl transferase); KUN45860.1 (Hypothetical protein); ispD (2-C-methyl-D-erythritol 4-phosphate cytidylyltransferase); KUN45862.1 (Hypothetical protein); KUN44271.1 (Hypothetical protein); KUN44272.1 (Hypothetical protein); KUN42952.1 (Hypothetical protein) -> Mixed, incl. Bacterial PH domain, and Cytidylyltransferase IspD/TarI
KUN48466.1 (Alpha-sialidase); KUN45858.1 (Polysaccharide pyruvyl transferase); KUN45859.1 (Glycosyl transferase); KUN45860.1 (Hypothetical protein); ispD (2-C-methyl-D-erythritol 4-phosphate cytidylyltransferase); KUN45862.1 (Hypothetical protein) -> Mixed, incl. Cytidylyltransferase IspD/TarI, and Polysaccharide pyruvyl transferase
KUN49172.1 (Hypothetical protein); KUN49173.1 (Hypothetical protein); KUN47464.1 (Hypothetical protein); KUN47715.1 (Hypothetical protein); KUN47716.1 (Type VII secretion-associated serine protease mycosin) -> Mixed, incl. Type VII secretion system peptidase S8A, mycosin, and VanZ-like
KUN49097.1 (Hypothetical protein); KUN49038.1 (Hypothetical protein); KUN49098.1 (Transcriptional regulator); KUN49039.1 (PAS domain protein); AQJ27_05285 (Uncharacterized protein); KUN49043.1 (ABC transporter); AQJ27_05300 (Methyltranfer_dom domain-containing protein); KUN49046.1 (Glyoxalase) -> Mixed, incl. Methyltransferase domain, and N-acylphosphatidylethanolamine-specific phospholipase D activity
KUN49631.1 (Hypothetical protein); KUN49555.1 (Appr-1-p processing protein); ansP_1 (L-asparagine permease); KUN49557.1 (Transcriptional regulator); KUN48020.1 (Hypothetical protein); KUN48022.1 (Hypothetical protein); KUN46401.1 (Hypothetical protein); KUN46402.1 (Hypothetical protein); KUN46403.1 (TetR family transcriptional regulator); KUN46561.1 (Hypothetical protein); KUN46405.1 (Hypothetical protein); KUN46510.1 (Cholesterol esterase); KUN46511.1 (Hypothetical protein); KUN46512.1 (Hypothetical protein); KUN46513.1 (Hypothetical protein); KUN45090.1 (Hypothetical protein); KUN45091.1 (Hypothetical protein); KUN45092.1 (Hypothetical protein); KUN43554.1 (Cholesterol esterase); KUN43555.1 (Hypothetical protein); KUN43250.1 (Histidine kinase); KUN43251.1 (Hypothetical protein); KUN43256.1 (Hypothetical protein); AQJ27_32610 (Uncharacterized protein); KUN43310.1 (Short-chain dehydrogenase); KUN43311.1 (Alpha/beta hydrolase); AQJ27_32630 (MerR family transcriptional regulator); KUN42928.1 (DNA primase); KUN43045.1 (Hypothetical protein) -> Mixed, incl. Protein of unknown function DUF6114, and Protein of unknown function DUF6230
KUN49631.1 (Hypothetical protein); KUN48020.1 (Hypothetical protein); KUN48022.1 (Hypothetical protein); KUN46510.1 (Cholesterol esterase); KUN46511.1 (Hypothetical protein); KUN46512.1 (Hypothetical protein); KUN46513.1 (Hypothetical protein); KUN45090.1 (Hypothetical protein); KUN45091.1 (Hypothetical protein); KUN45092.1 (Hypothetical protein); KUN43554.1 (Cholesterol esterase); KUN43555.1 (Hypothetical protein); KUN43250.1 (Histidine kinase); KUN43251.1 (Hypothetical protein); KUN43256.1 (Hypothetical protein); AQJ27_32610 (Uncharacterized protein); KUN43310.1 (Short-chain dehydrogenase); KUN43311.1 (Alpha/beta hydrolase); AQJ27_32630 (MerR family transcriptional regulator); KUN42928.1 (DNA primase); KUN43045.1 (Hypothetical protein) -> Mixed, incl. Protein of unknown function DUF6114, and Protein of unknown function DUF6230
KUN46510.1 (Cholesterol esterase); KUN46511.1 (Hypothetical protein); KUN46512.1 (Hypothetical protein); KUN46513.1 (Hypothetical protein); KUN45090.1 (Hypothetical protein); KUN45091.1 (Hypothetical protein); KUN45092.1 (Hypothetical protein); KUN43554.1 (Cholesterol esterase); KUN43555.1 (Hypothetical protein); AQJ27_32610 (Uncharacterized protein); KUN43310.1 (Short-chain dehydrogenase); KUN43311.1 (Alpha/beta hydrolase); AQJ27_32630 (MerR family transcriptional regulator); KUN42928.1 (DNA primase); KUN43045.1 (Hypothetical protein) -> Mixed, incl. Protein of unknown function DUF6114, and Protein of unknown function DUF6230
KUN46510.1 (Cholesterol esterase); KUN46511.1 (Hypothetical protein); KUN46512.1 (Hypothetical protein); KUN45090.1 (Hypothetical protein); KUN45091.1 (Hypothetical protein); KUN45092.1 (Hypothetical protein); KUN43554.1 (Cholesterol esterase); KUN43555.1 (Hypothetical protein); KUN42928.1 (DNA primase); KUN43045.1 (Hypothetical protein) -> Protein of unknown function DUF6114, and Protein of unknown function DUF6230
KUN46510.1 (Cholesterol esterase); KUN46511.1 (Hypothetical protein); KUN46512.1 (Hypothetical protein); KUN43554.1 (Cholesterol esterase); KUN43555.1 (Hypothetical protein) -> Protein of unknown function DUF6114, and Protein of unknown function DUF6230
KUN42945.1 (acyl-CoA dehydrogenase); KUN42946.1 (Hypothetical protein); KUN42947.1 (acyl-CoA dehydrogenase); KUN43046.1 (Acyl dehydratase); ltp2-2 (Lipid-transfer protein) -> Mixed, incl. MaoC like domain, and N-terminal of MaoC-like dehydratase
KUN49631.1 (Hypothetical protein); KUN48020.1 (Hypothetical protein); KUN48022.1 (Hypothetical protein); KUN43250.1 (Histidine kinase); KUN43251.1 (Hypothetical protein); KUN43256.1 (Hypothetical protein) -> Mixed, incl. Homing endonuclease, and External side of plasma membrane
KUN46401.1 (Hypothetical protein); KUN46402.1 (Hypothetical protein); KUN46403.1 (TetR family transcriptional regulator); KUN46561.1 (Hypothetical protein); KUN46405.1 (Hypothetical protein) -> Mixed, incl. P-aminobenzoate N-oxygenase AurF, and Site of DNA damage
KUN46277.1 (Suppressor of fused domain protein); KUN46280.1 (Phosphoesterase); KUN46281.1 (Antibiotic resistance protein MarC); KUN41500.1 (Peptidase); KUN40590.1 (Hypothetical protein); KUN40591.1 (Universal stress protein UspA); AQJ27_41190 (AraC family transcriptional regulator); orn (Oligoribonuclease); AQJ27_50615 (Uncharacterized protein); KUN33396.1 (Gamma-butyrolactone-binding protein) -> Mixed, incl. RNA phosphodiester bond hydrolysis, exonucleolytic, and Deglycase PfpI
KUN41500.1 (Peptidase); KUN40590.1 (Hypothetical protein); KUN40591.1 (Universal stress protein UspA); AQJ27_41190 (AraC family transcriptional regulator); orn (Oligoribonuclease) -> Mixed, incl. Deglycase PfpI, and 3-5-exoribonuclease activity
KUN49918.1 (Hypothetical protein); KUN49271.1 (Hypothetical protein); KUN49350.1 (Cupin); KUN49351.1 (Rrf2 family transcriptional regulator); KUN49352.1 (Hypothetical protein); KUN48894.1 (ABC transporter); KUN48934.1 (Glycosyl hydrolase); KUN47905.1 (Hypothetical protein); KUN46896.1 (Alginate lyase); KUN46607.1 (Hypothetical protein); KUN46433.1 (Hypothetical protein); KUN46487.1 (Hypothetical protein); KUN44871.1 (Cupin); KUN44398.1 (Cupin); AQJ27_28115 (Uncharacterized protein); KUN43973.1 (Hypothetical protein); KUN43753.1 (Hypothetical protein); KUN43423.1 (Hypothetical protein); KUN42659.1 (Carbohydrate-binding protein); KUN42619.1 (Hypothetical protein); KUN41518.1 (Glycoside hydrolase); KUN39486.1 (DNA-binding protein); KUN39545.1 (Hypothetical protein); KUN39030.1 (Hypothetical protein); KUN38368.1 (Hypothetical protein); AQJ27_45610 (Accumulation-associated protein); KUN37233.1 (Alpha/beta hydrolase); AQJ27_46270 (Uncharacterized protein); KUN36500.1 (Hypothetical protein); KUN35964.1 (Hypothetical protein); KUN35337.1 (GCN5 family acetyltransferase); KUN34592.1 (Glycosyl hydrolase); KUN34594.1 (Lanthionine synthetase) -> Mostly uncharacterized, incl. Cupin 2, conserved barrel, and Protein of unknown function DUF4265
KUN49918.1 (Hypothetical protein); KUN49271.1 (Hypothetical protein); KUN48894.1 (ABC transporter); KUN48934.1 (Glycosyl hydrolase); KUN47905.1 (Hypothetical protein); KUN46896.1 (Alginate lyase); KUN46607.1 (Hypothetical protein); KUN46433.1 (Hypothetical protein); KUN46487.1 (Hypothetical protein); KUN44871.1 (Cupin); KUN43753.1 (Hypothetical protein); KUN43423.1 (Hypothetical protein); KUN42659.1 (Carbohydrate-binding protein); KUN42619.1 (Hypothetical protein); KUN41518.1 (Glycoside hydrolase); KUN39486.1 (DNA-binding protein); KUN39545.1 (Hypothetical protein); KUN39030.1 (Hypothetical protein); KUN38368.1 (Hypothetical protein); AQJ27_45610 (Accumulation-associated protein); KUN37233.1 (Alpha/beta hydrolase); AQJ27_46270 (Uncharacterized protein); KUN36500.1 (Hypothetical protein); KUN35964.1 (Hypothetical protein); KUN35337.1 (GCN5 family acetyltransferase); KUN34592.1 (Glycosyl hydrolase); KUN34594.1 (Lanthionine synthetase) -> Mostly uncharacterized, incl. Protein of unknown function DUF4265, and Cell aggregation
KUN49271.1 (Hypothetical protein); KUN48894.1 (ABC transporter); KUN48934.1 (Glycosyl hydrolase); KUN47905.1 (Hypothetical protein); KUN46896.1 (Alginate lyase); KUN46433.1 (Hypothetical protein); KUN46487.1 (Hypothetical protein); KUN43753.1 (Hypothetical protein); KUN43423.1 (Hypothetical protein); KUN39486.1 (DNA-binding protein); KUN39545.1 (Hypothetical protein); KUN39030.1 (Hypothetical protein); KUN38368.1 (Hypothetical protein); AQJ27_45610 (Accumulation-associated protein); KUN37233.1 (Alpha/beta hydrolase); AQJ27_46270 (Uncharacterized protein); KUN36500.1 (Hypothetical protein); KUN35964.1 (Hypothetical protein); KUN35337.1 (GCN5 family acetyltransferase); KUN34594.1 (Lanthionine synthetase) -> Mostly uncharacterized, incl. Protein of unknown function DUF4265, and Domain of unknown function (DUF1906)
KUN49271.1 (Hypothetical protein); KUN46896.1 (Alginate lyase); KUN46433.1 (Hypothetical protein); KUN43423.1 (Hypothetical protein); KUN39545.1 (Hypothetical protein); KUN39030.1 (Hypothetical protein); KUN37233.1 (Alpha/beta hydrolase); AQJ27_46270 (Uncharacterized protein); KUN35964.1 (Hypothetical protein); KUN34594.1 (Lanthionine synthetase) -> Mixed, incl. Protein of unknown function DUF4265, and Lanthionine synthetase C-like
KUN49271.1 (Hypothetical protein); KUN46896.1 (Alginate lyase); KUN43423.1 (Hypothetical protein); AQJ27_46270 (Uncharacterized protein); KUN35964.1 (Hypothetical protein) -> Mixed, incl. Protein of unknown function DUF4265, and Lipid translocation
KUN48894.1 (ABC transporter); KUN48934.1 (Glycosyl hydrolase); KUN46487.1 (Hypothetical protein); KUN39486.1 (DNA-binding protein); AQJ27_45610 (Accumulation-associated protein) -> Mixed, incl. Domain of unknown function DUF6777, and MalT-like TPR region
KUN46607.1 (Hypothetical protein); KUN44871.1 (Cupin); KUN42659.1 (Carbohydrate-binding protein); KUN42619.1 (Hypothetical protein); KUN41518.1 (Glycoside hydrolase) -> Mixed, incl. exo-1,4-beta-D-glucosaminidase activity, and Carbohydrate binding module (family 6)
KUN49350.1 (Cupin); KUN49351.1 (Rrf2 family transcriptional regulator); KUN49352.1 (Hypothetical protein); KUN44398.1 (Cupin); AQJ27_28115 (Uncharacterized protein); KUN43973.1 (Hypothetical protein) -> Cupin 2, conserved barrel, and Iron-dependent Transcriptional regulator
